Hydrogen sulfide biosynthesis in Sinosporangium album

Class: Sulfur metabolism. Proteins placed by automatic annotation (unreviewed entries).

Sub-pathway: sulfite from sulfate
Step 2 of 3: adenylyl-sulfate kinase (EC 2.7.1.25). Genes: cysC (SAMN05421505_112185, A0A1G8AJ39)
  adenosine 5'-phosphosulfate + ATP = 3'-phosphoadenylyl sulfate + ADP + H(+) [RHEA:24152]
